One subsystem of cokagem C.okamuranus carotenoid curated, a genome-scale metabolic model of Cladosiphon okamuranus: 9 reactions and 29 genes.

1. malate dehydrogenase (decarboxylating) (NAD+)
   (S)-malate + NAD+ -> CO2 + NADH + pyruvate  (cytosol)
   Genes: (g5462.t1) or (g10342.t1) or (g10342.t2) or (g8130.t1) or (g9346.t1)

2. L-alanine:2-oxoglutarate aminotransferase
   2-oxoglutarate + L-alanine <-> L-glutamate + pyruvate  (cytosol)
   Genes: (g6941.t1) or (g13902.t1)

3. L-phenylalanine:2-oxoglutarate aminotransferase
   L-aspartate + 2-oxoglutarate <-> L-glutamate + oxaloacetate  (cytosol)
   Genes: (g3747.t1) or (g14629.t1) or (g5380.t1) or (g12409.t1) or (g11537.t1) or (g11407.t2) or (g11407.t1)

4. L-phenylalanine:2-oxoglutarate aminotransferase
   L-aspartate + 2-oxoglutarate <-> oxaloacetate + L-glutamate  (cytosol)
   Genes: (g3747.t1) or (g12409.t1) or (g14629.t1) or (g5380.t1) or (g11537.t1) or (g11407.t2) or (g11407.t1)

5. alanine transaminase
   L-alanine + 2-oxoglutarate <-> L-glutamate + pyruvate  (cytosol)
   Genes: (g6941.t1) or (g13902.t1)

6. pyruvate, phosphate dikinase
   ATP + pyruvate + phosphate <-> phosphoenolpyruvate + H+ + diphosphate + AMP  (cytosol)
   Genes: g10552.t1

7. phosphoenolpyruvate carboxylase
   hydrogencarbonate + phosphoenolpyruvate -> phosphate + oxaloacetate  (cytosol)
   Genes: g10306.t1

8. malate dehydrogenase
   NAD+ + (S)-malate <-> NADH + oxaloacetate + H+  (cytosol)
   Genes: (g12706.t1) or (g14471.t1) or (g9621.t1) or (g15514.t1) or (g16860.t1) or (g17236.t1)

9. carbonate dehydratase
   hydrogencarbonate + H+ <-> CO2 + H2O  (cytosol)
   Genes: (g5040.t1) or (g6152.t1) or (g6152.t2) or (g10355.t1) or (g11258.t1) or (g8692.t1) or (g5037.t1)

Genes: g5462.t1, g10342.t1, g10342.t2, g8130.t1, g9346.t1, g6941.t1, g13902.t1, g3747.t1, g14629.t1, g5380.t1, g12409.t1, g11537.t1, g11407.t2, g11407.t1, g12706.t1, g14471.t1, g9621.t1, g15514.t1, g16860.t1, g17236.t1, g10306.t1, g10552.t1, g5040.t1, g6152.t1, g6152.t2, g10355.t1, g11258.t1, g8692.t1, g5037.t1

Subsystem: C4 photosynthetic carbon assimilation cycle, NAD-ME type